A KEGG organism pathway
Organism: Thermococcus pacificus (Prokaryotes > Archaea > Methanobacteriota > Thermococcus)
Genes are placed on KEGG's reference pathway by orthology. The organism may not use every step.

[Genes]
- A3L08_04165: preprotein translocase subunit SecY [K03076]
- A3L08_02560: preprotein translocase subunit SecD [K03072]
- A3L08_02555: preprotein translocase subunit SecF [K03074]
- A3L08_04335: signal recognition particle [K03106; EC 3.6.5.4]
- ffs (A3L08_00690): signal recognition particle sRNA [K01983]
- A3L08_06815: signal recognition particle-docking protein FtsY [K03110]
- secE (A3L08_04805): preprotein translocase subunit SecE [K07342]
- A3L08_00310: signal recognition particle [K03105]
- A3L08_08440: anion transporter [K01551; EC 7.3.2.7, 7.3.-.-]
- A3L08_01640: S26 family signal peptidase [K13280; EC 3.4.21.89]
- A3L08_03400: S26 family signal peptidase [K13280; EC 3.4.21.89]

This pathway is Protein export - Thermococcus pacificus.
KEGG pathway tpaf03060
Class: Genetic Information Processing > Folding, sorting and degradation
